Methanogenesis from CO(2) in Methanofollis liminatans DSM 4140

Class: One-carbon metabolism. Proteins placed by automatic annotation (unreviewed entries).

Sub-pathway: 5,10-methenyl-5,6,7,8-tetrahydromethanopterin from CO(2)
Step 1 of 3: formylmethanofuran dehydrogenase (EC 1.2.7.12). Genes: Metli_0503 (J0RY62), Metli_1004 (J1L1R1)
  N-formylmethanofuran + 2 oxidized [2Fe-2S]-[ferredoxin] + H2O = methanofuran + 2 reduced [2Fe-2S]-[ferredoxin] + CO2 + H(+) [RHEA:19841]
Step 2 of 3: formylmethanofuran--tetrahydromethanopterin N-formyltransferase (EC 2.3.1.101). Genes: ftr (Metli_0513, J0RY71)
  N-formylmethanofuran + 5,6,7,8-tetrahydromethanopterin + H(+) = N(5)-formyl-5,6,7,8-tetrahydromethanopterin + methanofuran [RHEA:18061]
Step 3 of 3: methenyltetrahydromethanopterin cyclohydrolase (EC 3.5.4.27). Genes: mch (Metli_1560, J0S0W9)
  5,10-methenyl-5,6,7,8-tetrahydromethanopterin + H2O = N(5)-formyl-5,6,7,8-tetrahydromethanopterin + H(+) [RHEA:19053]

Sub-pathway: 5,10-methylene-5,6,7,8-tetrahydromethanopterin from 5,10-methenyl-5,6,7,8-tetrahydromethanopterin (coenzyme F420 route)
Step 1 of 1: methylenetetrahydromethanopterin dehydrogenase (EC 1.5.98.1). Genes: mtd (Metli_0443, J0RY20)
  5,10-methylenetetrahydromethanopterin + oxidized coenzyme F420-(gamma-L-Glu)(n) + 2 H(+) = 5,10-methenyl-5,6,7,8-tetrahydromethanopterin + reduced coenzyme F420-(gamma-L-Glu)(n) [RHEA:16721]

Sub-pathway: methyl-coenzyme M from 5,10-methylene-5,6,7,8-tetrahydromethanopterin
Step 1 of 2: 5,10-methylenetetrahydromethanopterin reductase (EC 1.5.98.2). Genes: mer (Metli_0441, J0S7A8)
  5-methyl-5,6,7,8-tetrahydromethanopterin + oxidized coenzyme F420-(gamma-L-Glu)(n) + H(+) = 5,10-methylenetetrahydromethanopterin + reduced coenzyme F420-(gamma-L-Glu)(n) [RHEA:21144]
Step 2 of 2: tetrahydromethanopterin S-methyltransferase (EC 7.2.1.4). Genes: mtrB (Metli_0493, J0RY55), mtrE (Metli_0496, J0S7F5), mtrA (Metli_0490, J1ANL9), mtrD (Metli_0495, J1ANM2), mtrC (Metli_0494, J1L0E7), mtrA (Metli_0492, J1L1D4)
  5-methyl-5,6,7,8-tetrahydromethanopterin + coenzyme M + 2 Na(+)(in) = 5,6,7,8-tetrahydromethanopterin + methyl-coenzyme M + 2 Na(+)(out) [RHEA:53492]
